# Secondary metabolism > phenolics

Organism: Magnolia biondii
Source: MapMan bin assignment (PLAZA 5.0)

Secondary metabolism > phenolics > p-coumaroyl-CoA biosynthesis (18):
MBI19_g19953_MAGBIO, MBI14_g17357_MAGBIO, MBI18_g13609_MAGBIO, MBI10_g06571_MAGBIO, MBI01_g37807_MAGBIO, MBI04_g26640_MAGBIO, MBI07_g22517_MAGBIO, MBI04_g34385_MAGBIO, MBI01_g14446_MAGBIO, MBI10_g06947_MAGBIO, MBI18_g22096_MAGBIO, MBI18_g39298_MAGBIO, MBI03_g09119_MAGBIO, MBI03_g42616_MAGBIO, MBI18_g13608_MAGBIO, MBI18_g31327_MAGBIO, MBI16_g35922_MAGBIO, MBI04_g07640_MAGBIO

Secondary metabolism > phenolics > flavonoid biosynthesis (68):
- MBI16_g00502_MAGBIO
- MBI18_g47400_MAGBIO
- MBI10_g16823_MAGBIO
- MBI10_g26044_MAGBIO
- MBI02_g02470_MAGBIO
- MBI05_g46465_MAGBIO
- MBI06_g20835_MAGBIO
- MBI04_g09602_MAGBIO
- MBI01_g46340_MAGBIO
- MBI11_g02494_MAGBIO
- MBI01_g36439_MAGBIO
- MBI02_g23400_MAGBIO
- MBI05_g14553_MAGBIO
- MBI10_g21118_MAGBIO
- MBI01_g17909_MAGBIO
- MBI01_g45934_MAGBIO
- MBI05_g00412_MAGBIO
- MBI14_g16292_MAGBIO
- MBI14_g22903_MAGBIO
- MBI07_g21059_MAGBIO
- MBI02_g30884_MAGBIO
- MBI11_g02496_MAGBIO
- MBI02_g23399_MAGBIO
- MBI01_g14330_MAGBIO
- MBI18_g03647_MAGBIO
- MBI18_g23394_MAGBIO
- MBI12_g20559_MAGBIO
- MBI18_g03648_MAGBIO
- MBI09_g26112_MAGBIO
- MBI16_g07728_MAGBIO
- MBI03_g08370_MAGBIO
- MBI18_g35242_MAGBIO
- MBI14_g00329_MAGBIO
- MBI18_g39748_MAGBIO
- MBI18_g18548_MAGBIO
- MBI15_g31105_MAGBIO
- MBI03_g26565_MAGBIO
- MBI10_g03403_MAGBIO
- MBI12_g40660_MAGBIO
- MBI07_g19565_MAGBIO
- MBI14_g08224_MAGBIO
- MBI10_g27405_MAGBIO
- MBI15_g19882_MAGBIO
- MBI03_g26566_MAGBIO
- MBI14_g22125_MAGBIO
- MBI06_g02572_MAGBIO
- MBI04_g22197_MAGBIO
- MBI16_g19595_MAGBIO
- MBI16_g08805_MAGBIO
- MBI18_g03646_MAGBIO
- MBI03_g05980_MAGBIO
- MBI18_g18551_MAGBIO
- MBI05_g14551_MAGBIO
- MBI15_g22412_MAGBIO
- MBI12_g21499_MAGBIO
- MBI01_g45628_MAGBIO
- MBI07_g26368_MAGBIO
- MBI14_g08393_MAGBIO
- MBI01_g45402_MAGBIO
- MBI05_g00411_MAGBIO
- MBI16_g39577_MAGBIO
- MBI05_g45077_MAGBIO
- MBI15_g32556_MAGBIO
- MBI05_g40967_MAGBIO
- MBI11_g02486_MAGBIO
- MBI05_g14552_MAGBIO
- MBI16_g07731_MAGBIO
- MBI05_g00413_MAGBIO

Secondary metabolism > phenolics > coumarin biosynthesis (1):
MBI06_g31400_MAGBIO

Identifier: 9.2
Parent bin: Secondary metabolism
Child terms with annotated genes: Secondary metabolism > phenolics > p-coumaroyl-CoA biosynthesis (18); Secondary metabolism > phenolics > flavonoid biosynthesis (68); Secondary metabolism > phenolics > coumarin biosynthesis (1)
